A KEGG organism pathway
Organism: Anolis carolinensis (green anole) (Eukaryotes > Animals > Reptiles > Squamata)
The steps and any description are KEGG's general ones. This genome's genes are matched to them by orthology.

[Reactions]
  UDP-alpha-D-galactose + Procollagen 5-hydroxy-L-lysine <=> UDP + 5-(D-Galactosyloxy)-L-lysine-procollagen (R03380, EC 2.4.1.50). Catalysed by collagen beta-1,O-galactosyltransferase: colgalt2 (100556788), colgalt1 (100566962); lysyl hydroxylase/galactosyltransferase/glucosyltransferase: plod3 (100558042).
  UDP-glucose + 5-(D-Galactosyloxy)-L-lysine-procollagen <=> UDP + 1,2-D-Glucosyl-5-D-(galactosyloxy)-L-lysine-procollagen (R04491, EC 2.4.1.66). Catalysed by lysyl hydroxylase/galactosyltransferase/glucosyltransferase: plod3.
  UDP-N-acetyl-D-galactosamine + [Protein]-L-serine <=> UDP + Tn antigen (R05907, EC 2.4.1.41). Catalysed by polypeptide N-acetylgalactosaminyltransferase: 100551571, galnt5 (100552674), galntl6 (100553001), galnt1 (100553448), galnt14 (100553625), galnt11 (100553777), galnt16 (100553930), galnt7 (100554029), galnt4 (100556410), galnt15 (100556784), galnt3 (100557458), galnt13 (100559679), galnt12 (100561039), galnt6 (100561683), galnt9 (100563296), galnt18 (100564266), galnt17 (100566651), galnt10 (100566755), galnt2 (100567307).
  UDP-D-galactose + Tn antigen <=> UDP + Thomsen-Friedenreich antigen (R05908, EC 2.4.1.122). Catalysed by glycoprotein-N-acetylgalactosamine 3-beta-galactosyltransferase: 100554192, c1galt1 (100562160); C1GALT1-specific chaperone 1: c1galt1c1 (100564289).
  Dolichyl phosphate D-mannose + [Protein]-L-serine <=> Dolichyl phosphate + G13027 (R07620, EC 2.4.1.109). Catalysed by dolichyl-phosphate-mannose-protein mannosyltransferase: pomt2 (100566915), pomt1 (103282313).
  UDP-D-xylose + G13051 <=> UDP + G03532 (R09290, EC 2.4.2.42). Catalysed by UDP-D-xylose:beta-D-glucoside alpha-1,3-D-xylosyltransferase: gxylt2 (100553234), gxylt1 (100557426).
  GDP-L-fucose + [Protein]-L-serine <=> GDP + G13052 (R09295, EC 2.4.1.221). Catalysed by peptide-O-fucosyltransferase: pofut1 (100557912), pofut2 (100562354).
  UDP-N-acetyl-D-glucosamine + G13052 <=> UDP + G13053 (R09296, EC 2.4.1.222). Catalysed by fringe: mfng (100561637), lfng (100565009), rfng (100567901).
  CMP-N-acetylneuraminate + G13054 <=> CMP + G05914 (R09297, EC 2.4.3.6). Catalysed by N-acetyllactosaminide alpha-2,3-sialyltransferase (sialyltransferase 6): st3gal3 (100556902).
  CMP-N-acetylneuraminate + G13054 <=> CMP + G10982 (R09298, EC 2.4.3.1). Catalysed by beta-galactoside alpha-2,6-sialyltransferase (sialyltransferase 1): st6gal1 (100529109); beta-galactoside alpha-2,6-sialyltransferase (sialyltransferase 2): st6gal2 (100529108).
  UDP-D-galactose + G13053 <=> UDP + G13054 (R09299, EC 2.4.1.-). Catalysed by beta-1,4-galactosyltransferase 1: b4galt1 (100561064); beta-1,4-galactosyltransferase 2: b4galt2 (100557558); beta-1,4-galactosyltransferase 3: 100553459, 100557158, b4galt3 (100558708).
  UDP-N-acetyl-D-glucosamine + [Protein]-L-serine <=> UDP + G12573 (R09304, EC 2.4.1.255). Catalysed by protein O-GlcNAc transferase: ogt (100561277); EGF domain-specific O-GlcNAc transferase: eogt (100554805).
  UDP-D-glucose + [Protein]-L-serine <=> UDP + G13051 (R09315, EC 2.4.1.376). Catalysed by EGF-domain serine glucosyl/xylosyltransferase: poglut1 (100562217).
  UDP-D-glucose + G13052 <=> UDP + G10981 (R09316, EC 2.4.1.-). Catalysed by UDP-glucose:O-linked fucose beta-1,3-glucosyltransferase: b3glct (100555333).
  UDP-D-xylose + G03532 <=> UDP + G10913 (R12637, EC 2.4.2.62). Catalysed by xylosyl alpha-1,3-xylosyltransferase: xxylt1 (100556346).

[Other genes on the map]
  pofut3 (100562842): fucosyltransferase 10 [K09669; EC 2.4.1.221]
  pofut4 (100551614): peptide-O-fucosyltransferase [K11257; EC 2.4.1.221]

This pathway is Other types of O-glycan biosynthesis - Anolis carolinensis (green anole).
KEGG pathway acs00514
Class: Metabolism > Glycan biosynthesis and metabolism
